A KEGG organism pathway
Organism: Clostridium cochlearium (Prokaryotes > Bacteria > Clostridia > Clostridium)
The steps and any description are KEGG's general ones. This genome's genes are matched to them by orthology.

Reaction sequence 1
Step 1: D-Fructose 6-phosphate + D-Glyceraldehyde 3-phosphate <=> D-Erythrose 4-phosphate + D-Xylulose 5-phosphate (R01067, EC 2.2.1.1). Catalysed by transketolase: tkt (SAMEA4530647_1152).
Step 2: D-Erythrose 4-phosphate + D-Fructose 6-phosphate <=> Sedoheptulose 7-phosphate + D-Glyceraldehyde 3-phosphate. Sedoheptulose 7-phosphate + D-Glyceraldehyde 3-phosphate <=> D-Erythrose 4-phosphate + D-Fructose 6-phosphate (R08575, EC 2.2.1.2). Catalysed by transaldolase: tal (SAMEA4530647_0085).
Step 3: Sedoheptulose 7-phosphate + D-Glyceraldehyde 3-phosphate <=> D-Ribose 5-phosphate + D-Xylulose 5-phosphate (R01641, EC 2.2.1.1). Catalysed by transketolase: tkt.
Step 4: D-Xylulose 5-phosphate <=> D-Ribulose 5-phosphate. D-Ribulose 5-phosphate <=> D-Xylulose 5-phosphate (R01529, EC 5.1.3.1). Catalysed by ribulose-phosphate 3-epimerase: rpe (SAMEA4530647_1040).
Step 5: D-Ribulose 5-phosphate <=> D-Ribose 5-phosphate. D-Ribose 5-phosphate <=> D-Ribulose 5-phosphate (R01056, EC 5.3.1.6). Catalysed by ribose 5-phosphate isomerase B: rpiB (SAMEA4530647_0164).

Reaction sequence 2 (genes listed for only part of it)
Step 1: beta-D-Glucose 6-phosphate => D-Glucono-1,5-lactone 6-phosphate. Reaction R02736 or R10907. No gene is listed for this step.
Step 2: D-Glucono-1,5-lactone 6-phosphate => 6-Phospho-D-gluconate. Reaction R02035. No gene is listed for this step.
Step 3: 6-Phospho-D-gluconate => D-Ribulose 5-phosphate. Reaction R01528 or R10221. No gene is listed for this step.
Step 4: D-Ribulose 5-phosphate <=> D-Xylulose 5-phosphate. Reaction R01529 (rpe), as in step 4 of reaction sequence 1.
Step 5: From the product of step 3: D-Ribulose 5-phosphate <=> D-Ribose 5-phosphate. Reaction R01056 (rpiB), as in step 5 of reaction sequence 1.
Step 6: D-Ribose 5-phosphate + D-Xylulose 5-phosphate <=> Sedoheptulose 7-phosphate + D-Glyceraldehyde 3-phosphate. Reaction R01641 (tkt), as in step 3 of reaction sequence 1.
Step 7: Sedoheptulose 7-phosphate + D-Glyceraldehyde 3-phosphate <=> D-Erythrose 4-phosphate + D-Fructose 6-phosphate. Reaction R08575 (tal), as in step 2 of reaction sequence 1.
Step 8: D-Erythrose 4-phosphate + D-Xylulose 5-phosphate <=> D-Fructose 6-phosphate + D-Glyceraldehyde 3-phosphate. Reaction R01067 (tkt), as in step 1 of reaction sequence 1.
Step 9: D-Fructose 6-phosphate <=> alpha-D-Glucose 6-phosphate. alpha-D-Glucose 6-phosphate <=> D-Fructose 6-phosphate (R13199, EC 5.3.1.9). Catalysed by glucose-6-phosphate isomerase: pgi (SAMEA4530647_2093).
Step 10: alpha-D-Glucose 6-phosphate <=> beta-D-Glucose 6-phosphate (R02739, EC 5.3.1.9). Catalysed by glucose-6-phosphate isomerase: pgi.

Reaction sequence 3 (genes listed for only part of it)
Step 1: D-Ribulose 5-phosphate + Formaldehyde <=> D-arabino-Hex-3-ulose 6-phosphate. Reaction R05338. No gene is listed for this step.
Step 2: D-arabino-Hex-3-ulose 6-phosphate <=> D-Fructose 6-phosphate. Reaction R05339. No gene is listed for this step.
Step 3: D-Fructose 6-phosphate => D-Fructose 1,6-bisphosphate. ATP + D-Fructose 6-phosphate <=> ADP + D-Fructose 1,6-bisphosphate (R00756, EC 2.7.1.11). Catalysed by 6-phosphofructokinase 1: pfkA (SAMEA4530647_2190).
Step 4: D-Fructose 1,6-bisphosphate <=> D-Glyceraldehyde 3-phosphate. D-Fructose 1,6-bisphosphate <=> Glycerone phosphate + D-Glyceraldehyde 3-phosphate (R01068, EC 4.1.2.13). Catalysed by fructose-bisphosphate aldolase, class II: fba (SAMEA4530647_0208).

Further reactions
* D-Ribose 5-phosphate <=> 5-Phospho-alpha-D-ribose 1-diphosphate. ATP + D-Ribose 5-phosphate <=> AMP + 5-Phospho-alpha-D-ribose 1-diphosphate (R01049, EC 2.7.6.1). Catalysed by ribose-phosphate pyrophosphokinase: prs (SAMEA4530647_2384).
* D-Fructose 1,6-bisphosphate => D-Fructose 6-phosphate. D-Fructose 1,6-bisphosphate + H2O <=> D-Fructose 6-phosphate + Orthophosphate (R00762, EC 3.1.3.11). Catalysed by fructose-1,6-bisphosphatase II: glpX (SAMEA4530647_0831); fructose-1,6-bisphosphatase III: fbp (SAMEA4530647_0506).
* alpha-D-Glucose 6-phosphate <=> beta-D-Fructose 6-phosphate (R02740, EC 5.3.1.9). Catalysed by glucose-6-phosphate isomerase: pgi.
* D-Ribose <=> D-Ribose 5-phosphate. ATP + D-Ribose <=> ADP + D-Ribose 5-phosphate (R01051, EC 2.7.1.15). Catalysed by ribokinase: rbsK (SAMEA4530647_2022).
* alpha-D-Ribose 1-phosphate <=> D-Ribose 5-phosphate (R01057, EC 5.4.2.2, 5.4.2.7). Catalysed by phosphoglucomutase: pgcA (SAMEA4530647_0638); phosphopentomutase: deoB (SAMEA4530647_1250); phosphomannomutase / phosphoglucomutase: algC (SAMEA4530647_0303).
* 2-Deoxy-D-ribose 1-phosphate <=> 2-Deoxy-D-ribose 5-phosphate (R02749, EC 5.4.2.7). Catalysed by phosphopentomutase: deoB.
* 2-Deoxy-D-ribose 5-phosphate <=> D-Glyceraldehyde 3-phosphate. 2-Deoxy-D-ribose 5-phosphate <=> D-Glyceraldehyde 3-phosphate + Acetaldehyde (R01066, EC 4.1.2.4). Catalysed by deoxyribose-phosphate aldolase: deoC1 (SAMEA4530647_1747).
* Deoxyribose <=> 2-Deoxy-D-ribose 5-phosphate. 2-Deoxy-D-ribose 5-phosphate + ADP <=> Deoxyribose + ATP (R02750, EC 2.7.1.15). Catalysed by ribokinase: rbsK.

The pathway described above: Pentose phosphate pathway - Clostridium cochlearium
KEGG pathway ccoh00030
Class: Metabolism > Carbohydrate metabolism

Modules complete in this genome
* PRPP biosynthesis, ribose-5P => PRPP (M00005)
* Pentose phosphate pathway, non-oxidative phase, fructose-6P => ribose-5P (M00007)
